Teichoic acid biosynthesis in Desulforamulus putei DSM 12395

Class: Cell wall biogenesis. Proteins placed by automatic annotation (unreviewed entries).

Member: N-acetylglucosaminyldiphosphoundecaprenol N-acetyl-beta-D-mannosaminyltransferase (EC 2.4.1.187). Genes: SAMN02745133_00942 (A0A1M4VI71)
  UDP-N-acetyl-alpha-D-mannosamine + N-acetyl-alpha-D-glucosaminyl-di-trans,octa-cis-undecaprenyl diphosphate = N-acetyl-beta-D-mannosaminyl-(1->4)-N-acetyl-alpha-D-glucosaminyl di-trans,octa-cis-undecaprenyl diphosphate + UDP + H(+) [RHEA:16053]
